Heme biosynthesis in Aromatoleum aromaticum EbN1

Genome GCF_000025965.1 (Betaproteobacteria); 12 of 14 orthologous groups present.

- GlnS, Glutamyl-tRNA synthetase (COG0008; EC 6.1.1.17): EBN1_RS11440 (WP_011238119.1, 577 aa), EBN1_RS11635 (WP_011238152.1, 315 aa), EBN1_RS19360 (WP_011239684.1, 465 aa)
- HemA, Glutamyl-tRNA reductase (COG0373; EC 1.2.1.70): EBN1_RS03230 (WP_011236475.1, 418 aa)
- HemL, Glutamate-1-semialdehyde aminotransferase (COG0001; EC 5.4.3.8): EBN1_RS04840 (WP_011236790.1, 427 aa)
- HemB, Delta-aminolevulinic acid dehydratase (porphobilinogen synthase) (COG0113; EC 4.2.1.24): EBN1_RS02935 (WP_011236418.1, 337 aa)
- HemC, Porphobilinogen deaminase (COG0181; EC 2.5.1.61): EBN1_RS03175 (WP_011236465.1, 314 aa)
- HemD, Uroporphyrinogen-III synthase (COG1587; EC 4.2.1.75): EBN1_RS03170 (WP_049780160.1, 255 aa)
- HemE, Uroporphyrinogen-III decarboxylase (COG0407; EC 4.1.1.37): EBN1_RS07935 (WP_011237423.1, 356 aa)
- HemF, Coproporphyrinogen III oxidase, oxygen-dependent (COG0408; EC 1.3.3.3): EBN1_RS03155 (WP_011236461.1, 311 aa)
- HemN, Coproporphyrinogen III oxidase, SAM-dependent (COG0635; EC 1.3.98.3): EBN1_RS06520 (WP_011237138.1, 407 aa), EBN1_RS14580 (WP_041646434.1, 463 aa)
- FldA, Protoporphyrinogen IX dehydrogenase (menaquionone) (COG0716; EC 1.3.5.3): EBN1_RS08990 (WP_011237635.1, 741 aa)
- HemJ, Protoporphyrinogen oxidase HemJ (COG1981; EC 1.3.99.-): EBN1_RS00480 (WP_041645375.1, 137 aa), EBN1_RS04945 (WP_011236811.1, 139 aa)
- HemH, Protoheme ferro-lyase (ferrochelatase) (COG0276; EC 4.99.1.1): EBN1_RS13540 (WP_011238526.1, 365 aa)
Not found in this genome: HemY (COG1232), CysG2 (COG1648)
